Organism: Rhizorhabdus dicambivorans. Proteins placed by automatic annotation (unreviewed entries).

Member: thymidylate synthase (EC 2.1.1.45). Genes: thyA (COO09_11175, A0A2A4FWW8)
  dUMP + (6R)-5,10-methylene-5,6,7,8-tetrahydrofolate = 7,8-dihydrofolate + dTMP [RHEA:12104]

Pathway: dTTP biosynthesis (pyrimidine metabolism) in Rhizorhabdus dicambivorans.
